A KEGG organism pathway
Organism: Colius striatus (speckled mousebird) (Eukaryotes > Animals > Birds > other Telluraves)
Genes are placed on KEGG's reference pathway by orthology. The organism may not use every step.

Reactions
Morphine (BAN) => Morphine-3-glucuronide. Morphine + UDP-glucuronate <=> Morphine-3-glucuronide + UDP (R08262, EC 2.4.1.17). Catalysed by glucuronosyltransferase: 104557476, 104561537, 104561538, 104561540.
Morphine (BAN) => Morphine-6-glucuronide. Morphine + UDP-glucuronate <=> Morphine-6-glucuronide + UDP (R08263, EC 2.4.1.17). Catalysed by glucuronosyltransferase: 104557476, 104561537, 104561538, 104561540.
Codeine (USP) => Codeine-6-glucuronide. UDP-glucuronate + Codeine <=> UDP + Codeine-6-glucuronide (R08261, EC 2.4.1.17). Catalysed by glucuronosyltransferase: 104557476, 104561537, 104561538, 104561540.
Tamoxifen (INN) => Tamoxifen N-oxide. Tamoxifen + Oxygen + NADPH + H+ <=> Tamoxifen N-oxide + NADP+ + H2O (R08266, EC 1.14.13.8). Catalysed by dimethylaniline monooxygenase (N-oxide forming) / hypotaurine monooxygenase: FMO1 (104553502), 104553503.
Aldophosphamide => 4-Glutathionyl cyclophosphamide. Aldophosphamide + Glutathione <=> 4-Glutathionyl cyclophosphamide + H2O (R08280, EC 2.5.1.18). Catalysed by glutathione S-transferase: 104550157, 104550228, 104551197, 104551357, 104552909, MGST2 (104553794), MGST3 (104560210), MGST1 (104562127); prostaglandin-H2 D-isomerase / glutathione transferase: HPGDS (104553511); glutathione S-transferase kappa 1: GSTK1 (104564059).
Aldophosphamide => Alcophosphamide. Aldophosphamide + NADH + H+ <=> Alcophosphamide + NAD+ (R08281, EC 1.1.1.1). Catalysed by S-(hydroxymethyl)glutathione dehydrogenase / alcohol dehydrogenase: ADH5 (104551388); alcohol dehydrogenase 1/7: 104550762, 104550781.
2-Phenyl-1,3-propanediol monocarbamate => 3-Carbamoyl-2-phenylpropionaldehyde. 2-Phenyl-1,3-propanediol monocarbamate + NAD+ <=> 3-Carbamoyl-2-phenylpropionaldehyde + NADH + H+ (R08306, EC 1.1.1.1). Catalysed by S-(hydroxymethyl)glutathione dehydrogenase / alcohol dehydrogenase: ADH5; alcohol dehydrogenase 1/7: 104550762, 104550781.
4-Hydroxy-5-phenyltetrahydro-1,3-oxazin-2-one => 5-Phenyl-1,3-oxazinane-2,4-dione. 4-Hydroxy-5-phenyltetrahydro-1,3-oxazin-2-one + NAD+ <=> 5-Phenyl-1,3-oxazinane-2,4-dione + NADH + H+ (R08310, EC 1.1.1.1). Catalysed by S-(hydroxymethyl)glutathione dehydrogenase / alcohol dehydrogenase: ADH5; alcohol dehydrogenase 1/7: 104550762, 104550781.
Didemethylcitalopram => Citalopram aldehyde. Didemethylcitalopram + H2O + Oxygen <=> Citalopram aldehyde + Ammonia + Hydrogen peroxide (R08348, EC 1.4.3.4). Catalysed by monoamine oxidase: 104558680, 104560697.
Citalopram aldehyde => Citalopram propionic acid. Citalopram aldehyde + H2O + Oxygen <=> Citalopram propionic acid + Hydrogen peroxide (R08349, EC 1.2.3.1). Catalysed by aldehyde oxidase: AOX1 (104551760).
Demethylcitalopram => Citalopram aldehyde. Demethylcitalopram + Oxygen + H2O <=> Citalopram aldehyde + Methylamine + Hydrogen peroxide (R08347, EC 1.4.3.4). Catalysed by monoamine oxidase: 104558680, 104560697.
Citalopram (USP/INN) => Citalopram aldehyde. Citalopram + Oxygen + H2O <=> Citalopram aldehyde + Dimethylamine + Hydrogen peroxide (R08346, EC 1.4.3.4). Catalysed by monoamine oxidase: 104558680, 104560697.

Name of this pathway: Drug metabolism - cytochrome P450 - Colius striatus (speckled mousebird)
KEGG pathway csti00982
Class: Metabolism > Xenobiotics biodegradation and metabolism
